A KEGG organism pathway
Organism: Lentilactobacillus terminaliae (Prokaryotes > Bacteria > Bacilli > Lentilactobacillus)
Projected from a reference pathway through KEGG orthologs, so not all of it need apply to this organism.
Only part of this genome's gene assignments is listed here.

Reactions
L-Methionine => S-Adenosyl-L-methionine. Orthophosphate + Diphosphate + S-Adenosyl-L-methionine <=> ATP + L-Methionine + H2O (R00177, EC 2.5.1.6). Catalysed by S-adenosylmethionine synthetase: metK (O0236_004290).
cis-beta-D-Glucosyl-2-hydroxycinnamate => cis-2-Hydroxycinnamate. cis-beta-D-Glucosyl-2-hydroxycinnamate + H2O <=> cis-2-Hydroxycinnamate + D-Glucose (R04998, EC 3.2.1.21). Catalysed by beta-glucosidase: O0236_001040.

This pathway is Biosynthesis of various plant secondary metabolites - Lentilactobacillus terminaliae.
KEGG pathway ltm00999
Class: Metabolism > Biosynthesis of other secondary metabolites
